L-rhamnose degradation in Tractidigestivibacter scatoligenes

Class: Carbohydrate degradation. Proteins placed by automatic annotation (unreviewed entries).

Sub-pathway: glycerone phosphate from L-rhamnose
Step 3 of 3: rhamnulose-1-phosphate aldolase (EC 4.1.2.19). Genes: rhaD (AUL39_07935, A0A117J427)
  L-rhamnulose 1-phosphate = (S)-lactaldehyde + dihydroxyacetone phosphate [RHEA:19689]
